DNA replication - Ruminiclostridium cellulolyticum
KEGG pathway cce03030
Organism: Ruminiclostridium cellulolyticum (Prokaryotes > Bacteria > Clostridia > Ruminiclostridium)
Derived from the reference map by orthology, which does not show that the pathway is active here.
Class: Genetic Information Processing > Replication and repair

A complex network of interacting proteins and enzymes is required for DNA replication. Generally, DNA replication follows a multistep enzymatic pathway. At the DNA replication fork, a DNA helicase (DnaB or MCM complex) precedes the DNA synthetic machinery and unwinds the duplex parental DNA in cooperation with the SSB or RPA. On the leading strand, replication occurs continuously in a 5 to 3 direction, whereas on the lagging strand, DNA replication occurs discontinuously by synthesis and joining of short Okazaki fragments. In prokaryotes, the leading strand replication apparatus consists of a DNA polymerase (pol III core), a sliding clamp (beta), and a clamp loader (gamma delta complex). The DNA primase (DnaG) is needed to form RNA primers. Normally, during replication of the lagging-strand DNA template, an RNA primer is removed either by an RNase H or by the 5 to 3 exonuclease activity of DNA pol I, and the DNA ligase joins the Okazaki fragments. In eukaryotes, three DNA polymerases (alpha, delta, and epsilon) have been identified. DNA primase forms a permanent complex with DNA polymerase alpha. PCNA and RFC function as a clamp and a clamp loader. FEN 1 and RNase H1 remove the RNA from the Okazaki fragments and DNA ligase I joins the DNA.

Genes
- Ccel_1459: DNA polymerase III, alpha subunit [K02337; EC 2.7.7.7]
- Ccel_0452: DNA polymerase III, alpha subunit [K03763; EC 2.7.7.7]
- Ccel_0242: DNA polymerase III, subunits gamma and tau [K02343; EC 2.7.7.7]
- Ccel_0159: DNA polymerase III, delta prime subunit [K02341; EC 2.7.7.7]
- Ccel_1954: DNA polymerase III, delta subunit [K02340; EC 2.7.7.7]
- Ccel_0002: DNA polymerase III, beta subunit [K02338; EC 2.7.7.7]
- Ccel_0082: replicative DNA helicase [K02314; EC 5.6.2.3]
- Ccel_0540: DNA primase [K02316; EC 2.7.7.101]
- Ccel_0056: single-strand binding protein [K03111]
- Ccel_3087: single-strand binding protein [K03111]
- Ccel_1754: ribonuclease H [K03469; EC 3.1.26.4]
- Ccel_0717: ribonuclease HII/HIII [K03470; EC 3.1.26.4]
- Ccel_2075: DNA polymerase I [K02335; EC 2.7.7.7]
- Ccel_1976: DNA ligase, NAD-dependent [K01972; EC 6.5.1.2]
